Biotin biosynthesis in Breoghania L-A4

Genome GCF_003432385.1 (Alphaproteobacteria); 5 of 8 orthologous groups present.

- UbiE, Ubiquinone/menaquinone biosynthesis C-methylase UbiE/MenG (COG2226): D1F64_RS00695 (WP_117410843.1, 246 aa), D1F64_RS00700 (WP_117410844.1, 206 aa), D1F64_RS01535 (WP_117410985.1, 263 aa), D1F64_RS05350 (WP_117411582.1, 365 aa), D1F64_RS07740 (WP_162901401.1, 225 aa), D1F64_RS08610 (WP_117412106.1, 246 aa), D1F64_RS08700 (WP_117412122.1, 230 aa), D1F64_RS11745 (WP_248304435.1, 234 aa), D1F64_RS12695 (WP_117412741.1, 356 aa), D1F64_RS13005 (WP_248304776.1, 1133 aa), D1F64_RS13775 (WP_117412899.1, 203 aa), D1F64_RS16780 (WP_248304493.1, 375 aa), D1F64_RS17125 (WP_162901622.1, 267 aa), D1F64_RS17375 (WP_117414689.1, 343 aa), D1F64_RS17575 (WP_117413473.1, 235 aa), D1F64_RS20460 (WP_117413931.1, 243 aa), D1F64_RS21040 (WP_117414018.1, 309 aa)
- CypX, Cytochrome P450 (COG2124; EC 1.14.14.46): D1F64_RS00950 (WP_205470603.1, 411 aa), D1F64_RS06170 (WP_117411708.1, 732 aa)
  a C2-C8-saturated long-chain fatty acyl-[ACP] + 2 reduced [flavodoxin] + 3 O2 = 6-carboxyhexanoyl-[ACP] + a fatty aldehyde + 2 oxidized [flavodoxin] + 3 H2O + 3 H(+)
- BioF, 7-keto-8-aminopelargonate synthetase (COG0156; EC 2.3.1.47): D1F64_RS05980 (WP_117411676.1, 426 aa), D1F64_RS10135 (WP_117412346.1, 458 aa)
  6-carboxyhexanoyl-[ACP] + L-alanine + H(+) = (8S)-8-amino-7-oxononanoate + holo-[ACP] + CO2
- BioA, Adenosylmethionine-8-amino-7-oxononanoate aminotransferase (COG0161; EC 2.6.1.62): D1F64_RS03615 (WP_117411309.1, 460 aa), D1F64_RS10750 (WP_117412446.1, 459 aa), D1F64_RS10910 (WP_117412469.1, 452 aa), D1F64_RS18625 (WP_117413633.1, 451 aa), D1F64_RS19115 (WP_117413720.1, 445 aa)
  (8S)-8-amino-7-oxononanoate + S-adenosyl-L-methionine = S-adenosyl-4-methylsulfanyl-2-oxobutanoate + (7R,8S)-7,8-diammoniononanoate
- BirA2, Biotin-protein ligase (COG0340; EC 6.3.4.15): D1F64_RS08805 (WP_162901431.1, 212 aa), D1F64_RS10440 (WP_117412394.1, 267 aa)
  biotin + L-lysyl-[protein] + ATP = N(6)-biotinyl-L-lysyl-[protein] + AMP + diphosphate + H(+)
Not found in this genome: BioW (COG1424), BioD (COG0132), BioB (COG0502)
